Complex: Predicted complex CPSF4-CSTF2T-CSTF3-FIP1L1
Organism: Homo sapiens
Complex Portal accession: CPX-26184

Components:
CPSF4 (Cleavage and polyadenylation specificity factor subunit 4, UniProt O95639)
CSTF3 (Cleavage stimulation factor subunit 3, UniProt Q12996)
FIP1L1 (Pre-mRNA 3'-end-processing factor FIP1, UniProt Q6UN15)
CSTF2T (Cleavage stimulation factor subunit 2 tau variant, UniProt Q9H0L4)

Evidence: machine learning method evidence used in automatic assertion (ECO:0008004)